A KEGG organism pathway
Organism: Niallia circulans (Prokaryotes > Bacteria > Bacilli > Niallia)
The steps and any description are KEGG's general ones. This genome's genes are matched to them by orthology.

Genes:
  C2I06_14095: undecaprenyl-phosphate alpha-N-acetylglucosaminyl 1-phosphate transferase [K02851; EC 2.7.8.33, 2.7.8.35]

This pathway is O-Antigen repeat unit biosynthesis - Niallia circulans.
KEGG pathway bcir00542
Class: Metabolism > Glycan biosynthesis and metabolism
